Pathway: Histidine metabolism - Paenibacillus albus
KEGG pathway palb00340
Organism: Paenibacillus albus (Prokaryotes > Bacteria > Bacilli > Paenibacillus)
The steps and any description are KEGG's general ones. This genome's genes are matched to them by orthology.
Class: Metabolism > Amino acid metabolism

## Histidine biosynthesis, PRPP => histidine (module M00026, complete in this genome)
1) 5-Phospho-alpha-D-ribose 1-diphosphate <=> 1-(5-Phospho-D-ribosyl)-ATP. 1-(5-Phospho-D-ribosyl)-ATP + Diphosphate <=> ATP + 5-Phospho-alpha-D-ribose 1-diphosphate (R01071, EC 2.4.2.17). Catalysed by ATP phosphoribosyltransferase: EJC50_05240; ATP phosphoribosyltransferase regulatory subunit: EJC50_05235.
2) 1-(5-Phospho-D-ribosyl)-ATP => Phosphoribosyl-AMP. 1-(5-Phospho-D-ribosyl)-ATP + H2O <=> Phosphoribosyl-AMP + Diphosphate (R04035, EC 3.6.1.31). Catalysed by phosphoribosyl-AMP cyclohydrolase / phosphoribosyl-ATP pyrophosphohydrolase: EJC50_05265.
3) Phosphoribosyl-AMP => 5-(5-Phospho-D-ribosylaminoformimino)-1-(5-phosphoribosyl)-imidazole-4-carboxamide. Phosphoribosyl-AMP + H2O <=> 5-(5-Phospho-D-ribosylaminoformimino)-1-(5-phosphoribosyl)-imidazole-4-carboxamide (R04037, EC 3.5.4.19). Catalysed by phosphoribosyl-AMP cyclohydrolase / phosphoribosyl-ATP pyrophosphohydrolase: EJC50_05265.
4) 5-(5-Phospho-D-ribosylaminoformimino)-1-(5-phosphoribosyl)-imidazole-4-carboxamide <=> N-(5'-Phospho-D-1'-ribulosylformimino)-5-amino-1-(5''-phospho-D-ribosyl)-4-imidazolecarboxamide (R04640, EC 5.3.1.16). Catalysed by phosphoribosylformimino-5-aminoimidazole carboxamide ribotide isomerase: hisA (EJC50_22860).
5) N-(5'-Phospho-D-1'-ribulosylformimino)-5-amino-1-(5''-phospho-D-ribosyl)-4-imidazolecarboxamide => D-erythro-1-(Imidazol-4-yl)glycerol 3-phosphate. N-(5'-Phospho-D-1'-ribulosylformimino)-5-amino-1-(5''-phospho-D-ribosyl)-4-imidazolecarboxamide + L-Glutamine <=> D-erythro-1-(Imidazol-4-yl)glycerol 3-phosphate + 1-(5'-Phosphoribosyl)-5-amino-4-imidazolecarboxamide + L-Glutamate (R04558, EC 4.3.2.10). Catalysed by imidazole glycerol-phosphate synthase subunit HisF: hisF (EJC50_05260); imidazole glycerol-phosphate synthase subunit HisH: hisH (EJC50_05255).
6) D-erythro-1-(Imidazol-4-yl)glycerol 3-phosphate => 3-(Imidazol-4-yl)-2-oxopropyl phosphate. D-erythro-1-(Imidazol-4-yl)glycerol 3-phosphate <=> 3-(Imidazol-4-yl)-2-oxopropyl phosphate + H2O (R03457, EC 4.2.1.19). Catalysed by imidazoleglycerol-phosphate dehydratase: hisB (EJC50_05250).
7) 3-(Imidazol-4-yl)-2-oxopropyl phosphate <=> L-Histidinol phosphate. L-Histidinol phosphate + 2-Oxoglutarate <=> 3-(Imidazol-4-yl)-2-oxopropyl phosphate + L-Glutamate (R03243, EC 2.6.1.9). Catalysed by histidinol-phosphate aminotransferase: EJC50_14490.
8) L-Histidinol phosphate => L-Histidinol. L-Histidinol phosphate + H2O <=> L-Histidinol + Orthophosphate (R03013, EC 3.1.3.15). Catalysed by histidinol-phosphatase (PHP family): hisJ (EJC50_08535), EJC50_11150, EJC50_13585.
9) L-Histidinol => L-Histidinal. L-Histidinol + NAD+ <=> L-Histidinal + NADH + H+ (R03012, EC 1.1.1.23). Catalysed by histidinol dehydrogenase: hisD (EJC50_05245).
10) L-Histidinal => L-Histidine. L-Histidinal + H2O + NAD+ <=> L-Histidine + NADH + H+ (R01163, EC 1.1.1.23). Catalysed by histidinol dehydrogenase: hisD.

## Histidine degradation, histidine => N-formiminoglutamate => glutamate (module M00045, complete in this genome)
1) L-Histidine => Urocanate. L-Histidine <=> Urocanate + Ammonia (R01168, EC 4.3.1.3). Catalysed by histidine ammonia-lyase: hutH (EJC50_17415).
2) Urocanate => 4-Imidazolone-5-propanoate. 4-Imidazolone-5-propanoate <=> Urocanate + H2O (R02914, EC 4.2.1.49). Catalysed by urocanate hydratase: hutU (EJC50_17420).
3) 4-Imidazolone-5-propanoate => N-Formimino-L-glutamate. 4-Imidazolone-5-propanoate + H2O <=> N-Formimino-L-glutamate (R02288, EC 3.5.2.7). Catalysed by imidazolonepropionase: EJC50_17425.
4) N-Formimino-L-glutamate => N-Formyl-L-glutamate. Reaction R02286. No gene is listed for this step.
5) N-Formyl-L-glutamate => L-Glutamate. Reaction R00525. No gene is listed for this step.
Alternative to steps 4-5: N-Formimino-L-glutamate => L-Glutamate. N-Formimino-L-glutamate + H2O <=> L-Glutamate + Formamide (R02285, EC 3.5.3.8). Catalysed by formiminoglutamase: hutG (EJC50_17430).

## Further reactions
Imidazole-4-acetaldehyde => Imidazole-4-acetate. Imidazole-4-acetaldehyde + NAD+ + H2O <=> Imidazole-4-acetate + NADH + H+ (R04065, EC 1.2.1.3). Catalysed by aldehyde dehydrogenase (NAD+): EJC50_17585.
N-Methylhistamine => Methylimidazole acetaldehyde. N-Methylhistamine + H2O + Oxygen <=> Methylimidazole acetaldehyde + Ammonia + Hydrogen peroxide (R04674, EC 1.4.3.4). Catalysed by monoamine oxidase: EJC50_24905.

## Modules complete in this genome
Histidine biosynthesis, PRPP => histidine (M00026)
Histidine degradation, histidine => N-formiminoglutamate => glutamate (M00045)
